Organism: Lentzea albidocapillata. Proteins placed by automatic annotation (unreviewed entries).

Sub-pathway: CoA from (R)-pantothenate
Step 1 of 5: pantothenate kinase (EC 2.7.1.33). Genes: coaX (SAMN05660733_06193, A0A1W2FGM5)
  (R)-pantothenate + ATP = (R)-4'-phosphopantothenate + ADP + H(+) [RHEA:16373]
Step 3 of 5: phosphopantothenoylcysteine decarboxylase (EC 4.1.1.36); phosphopantothenate--cysteine ligase (CTP) (EC 6.3.2.5). Genes: coaBC (SAMN05660733_05829, A0A1W2FFK7)
  N-[(R)-4-phosphopantothenoyl]-L-cysteine + H(+) = (R)-4'-phosphopantetheine + CO2 [RHEA:16793]
  (R)-4'-phosphopantothenate + L-cysteine + CTP = N-[(R)-4-phosphopantothenoyl]-L-cysteine + CMP + diphosphate + H(+) [RHEA:19397]
Step 4 of 5: pantetheine-phosphate adenylyltransferase (EC 2.7.7.3). Genes: coaD (SAMN05660733_03446, A0A1W2DZK1)
  (R)-4'-phosphopantetheine + ATP + H(+) = 3'-dephospho-CoA + diphosphate [RHEA:19801]
Step 5 of 5: dephospho-CoA kinase (EC 2.7.1.24). Genes: coaE (SAMN05660733_04305, A0A1W2ERE7)
  3'-dephospho-CoA + ATP = ADP + CoA + H(+) [RHEA:18245]

Pathway: coenzyme A biosynthesis (cofactor biosynthesis) in Lentzea albidocapillata.
